MapMan bin: Photosynthesis > photophosphorylation > photosystem II > PS-II complex > component PsbX
Species: Capsicum annuum
Database: MapMan bin assignment (PLAZA 5.0)
Identifier: 1.1.1.2.12
Parent bin: Photosynthesis > photophosphorylation > photosystem II > PS-II complex

Genes assigned to this bin (5):
- CAN.G148.15
- CAN.G1963.10
- CAN.G1963.8
- CAN.G1963.9
- CAN.G2920.1
